A KEGG organism pathway
Organism: Aeoliella mucimassa (Prokaryotes > Bacteria > Planctomycetota > Aeoliella)
The steps and any description are KEGG's general ones. This genome's genes are matched to them by orthology.
Only part of this genome's gene assignments is listed here.

[Interactions and regulation (reference wiring, genes placed by orthology)]
beta-Lactam antibiotics inhibits the complex of bepE_1 group (bepE_1, bepG_2, bepE_2, mdtC_2, mdtB_2) + bepF_2/mdtA_3/mdtA_4 + cusC/Pan181_05490 [tolC].
beta-Lactam antibiotics indirectly activates oppA/dppB_2/dppC.
oppA/dppB_2/dppC indirectly activates ybbD.
ybbD indirectly inhibits blaI_3.

[Genes]
ybbD (Pan181_37960): putative lipoprotein YbbD precursor [K01207; EC 3.2.1.52]
blaI_3 (Pan181_23490): Transcriptional regulator BlaI [K02171]
bepF_2 (Pan181_27890): membrane fusion protein, multidrug efflux system [K03585]
mdtA_3 (Pan181_32720): membrane fusion protein, multidrug efflux system [K03585]
mdtA_4 (Pan181_33910): membrane fusion protein, multidrug efflux system [K03585]
Pan181_05490: Outer membrane efflux protein [K12340]
oppA (Pan181_46910): oligopeptide transport system substrate-binding protein [K15580]
dppB_2 (Pan181_46920): oligopeptide transport system permease protein [K15581]
dppC (Pan181_46720): oligopeptide transport system permease protein [K15582]
bepE_1 (Pan181_06790): multidrug efflux pump [K18138]
bepG_2 (Pan181_27900): multidrug efflux pump [K18138]
bepE_2 (Pan181_31350): multidrug efflux pump [K18138]
mdtC_2 (Pan181_32730): multidrug efflux pump [K18138]
mdtB_2 (Pan181_33920): multidrug efflux pump [K18138]
cusC (Pan181_27910): outer membrane protein, multidrug efflux system [K18139]

Name of this pathway: beta-Lactam resistance - Aeoliella mucimassa
KEGG pathway amuc01501
Class: Human Diseases > Drug resistance: antimicrobial
